Oxidative phosphorylation in Chinchilla lanigera

Class: Energy metabolism. Proteins placed by automatic annotation (unreviewed entries).

Member: cytochrome-c oxidase (EC 7.1.1.9). Genes: MT-CO1 (M9NW52)
  4 Fe(II)-[cytochrome c] + O2 + 8 H(+)(in) = 4 Fe(III)-[cytochrome c] + 2 H2O + 4 H(+)(out) [RHEA:11436]
Other members. Genes: LOC102020494 (A0A8C2UI63), COX4I1 (A0A8C2ULA6), COX6C (A0A8C2UU85), LOC102008533 (A0A8C2UUA0), COX5A (A0A8C2V234), LOC102027845 (A0A8C2VDP9), COX6A1 (A0A8C2VSM3), COX8A (A0A8C2W4I1), ENSCLAG00000017550.1 (A0A8C2W5P0), COX4I2 (A0A8C2W6T0), COX6A2 (A0A8C2YQ02)
